AMP biosynthesis via de novo pathway in Nyctibius grandis

Class: Purine metabolism. Proteins placed by automatic annotation (unreviewed entries).

Sub-pathway: AMP from IMP
Step 1 of 2: adenylosuccinate synthase (EC 6.3.4.4). Genes: Adss (NYCGRA_R13711, A0A7L2GBK2)
  IMP + L-aspartate + GTP = N(6)-(1,2-dicarboxyethyl)-AMP + GDP + phosphate + 2 H(+) [RHEA:15753]
